A KEGG organism pathway
Organism: Paraburkholderia phenoliruptrix (Prokaryotes > Bacteria > Betaproteobacteria > Paraburkholderia)
The steps and any description are KEGG's general ones. This genome's genes are matched to them by orthology.

[Reactions]
- 5-Oxopentanoate <=> Glutarate. 5-Oxopentanoate + NAD+ + H2O <=> Glutarate + NADH + H+ (R02401, EC 1.2.1.20). Catalysed by succinate-semialdehyde dehydrogenase / glutarate-semialdehyde dehydrogenase: BUPH_01393, BUPH_02071, BUPH_00734, BUPH_05947, BUPH_02509, BUPH_02703.
- Glutarate => Glutaryl-CoA. Glutarate + Succinyl-CoA <=> Glutaryl-CoA + Succinate (R13035, EC 2.8.3.-). Catalysed by glutaryl-CoA transferase: BUPH_03046.
- Glutaryl-CoA => Crotonoyl-CoA. Glutaryl-CoA + Electron-transferring flavoprotein <=> Crotonoyl-CoA + Reduced electron-transferring flavoprotein + CO2 (R02488, EC 1.3.8.6). Catalysed by glutaryl-CoA dehydrogenase: BUPH_04374.
- Crotonoyl-CoA => (S)-3-Hydroxybutanoyl-CoA. (S)-3-Hydroxybutanoyl-CoA <=> Crotonoyl-CoA + H2O (R03026, EC 4.2.1.17). Catalysed by enoyl-CoA hydratase: BUPH_06219.
- Acetoacetyl-CoA => Acetyl-CoA. 2 Acetyl-CoA <=> CoA + Acetoacetyl-CoA (R00238, EC 2.3.1.9). Catalysed by acetyl-CoA C-acetyltransferase: BUPH_02202, BUPH_04089, BUPH_02481, BUPH_02258, BUPH_02263, BUPH_01938.
- L-Lysine <=> D-Lysine (R00460, EC 5.1.1.10). Catalysed by amino-acid racemase: BUPH_02888.
- D-Lysine <=> 6-Amino-2-oxohexanoate (R13034). Catalysed by D-lysine oxidase: BUPH_00753, BUPH_00513.
- Delta1-Piperideine-2-carboxylate => L-Pipecolate. L-Pipecolate + NADP+ <=> Delta1-Piperideine-2-carboxylate + NADPH + H+ (R02203, EC 1.5.1.1). Catalysed by 1-piperideine-2-carboxylate/1-pyrroline-2-carboxylate reductase [NAD(P)H]: BUPH_06129.
- L-2-Aminoadipate 6-semialdehyde <=> L-2-Aminoadipate (R13037). Catalysed by L-aminoadipate-semialdehyde dehydrogenase: BUPH_01593, BUPH_05064.
- [Dihydrolipoyllysine-residue succinyltransferase] S-glutaryldihydrolipoyllysine => Glutaryl-CoA. Glutaryl-CoA + Enzyme N6-(dihydrolipoyl)lysine <=> CoA + [Dihydrolipoyllysine-residue succinyltransferase] S-glutaryldihydrolipoyllysine (R02571, EC 2.3.1.61). Catalysed by 2-oxoglutarate dehydrogenase E2 component (dihydrolipoamide succinyltransferase): BUPH_01907.
- Enzyme N6-(dihydrolipoyl)lysine => Enzyme N6-(lipoyl)lysine. Enzyme N6-(dihydrolipoyl)lysine + NAD+ <=> Enzyme N6-(lipoyl)lysine + NADH + H+ (R07618, EC 1.8.1.4). Catalysed by dihydrolipoyl dehydrogenase: BUPH_02878, BUPH_01908.
- D-Lysine <=> 6-Amino-2-oxohexanoate. D-Lysine + 2-Oxo acid <=> 6-Amino-2-oxohexanoate + D-Amino acid (R02851, EC 2.6.1.21). Catalysed by D-alanine transaminase: BUPH_04125.
- Delta1-Piperideine-2-carboxylate => L-Pipecolate. L-Pipecolate + NAD+ <=> Delta1-Piperideine-2-carboxylate + NADH + H+ (R02201, EC 1.5.1.1). Catalysed by 1-piperideine-2-carboxylate/1-pyrroline-2-carboxylate reductase [NAD(P)H]: BUPH_06129.
- 4-Trimethylammoniobutanal => 4-Trimethylammoniobutanoate. 4-Trimethylammoniobutanal + NAD+ + H2O <=> 4-Trimethylammoniobutanoate + NADH + H+ (R03283, EC 1.2.1.3). Catalysed by aldehyde dehydrogenase (NAD+): BUPH_05335, BUPH_04506, BUPH_05890, BUPH_02090, BUPH_05837, BUPH_04480, BUPH_05936, BUPH_04697, BUPH_01212, BUPH_02682, BUPH_01984, BUPH_02469.

Name of this pathway: Lysine degradation - Paraburkholderia phenoliruptrix
KEGG pathway bpx00310
Class: Metabolism > Amino acid metabolism
